Organism: Methanoculleus bourgensis, genome GCF_900036045.1 (Euryarchaeota); 5 of 18 orthologous groups of one pathway present.

- GldA, Glycerol dehydrogenase (COG0371; EC 1.1.1.6): MAB1_RS07460 (WP_062263850.1, 360 aa)
- PksG, 3-hydroxy-3-methylglutaryl CoA synthase (COG3425; EC 2.3.3.10): MAB1_RS12980 (WP_062266043.1, 350 aa)
- ERG12, Mevalonate kinase (COG1577; EC 2.7.1.36): MAB1_RS02985 (WP_062262060.1, 289 aa)
- LldD, Isopentenyl-diphosphate delta-isomerase (COG1304; EC 5.3.3.2): MAB1_RS02970 (WP_062262056.1, 350 aa)
- IspA, Geranylgeranyl pyrophosphate synthase (COG0142; EC 2.5.1.10): MAB1_RS02960 (WP_062262050.1, 321 aa), MAB1_RS07015 (WP_062263643.1, 295 aa)
Not found in this genome: GlpA (COG0578), GpsA (COG0240), DAK1 (COG2376), HMG1 (COG1257), ERG8 (COG3890), MVD1 (COG3407), Idi (COG1443), Dxr (COG0743), IspD (COG1211), IspE (COG1947), IspF (COG0245), IspG (COG0821), IspH (COG0761)

Pathway or system: Isoprenoid biosynthesis.
